L-proline degradation into L-glutamate in Mangrovimonas spongiae

Class: Amino-acid degradation. Proteins placed by automatic annotation (unreviewed entries).

Sub-pathway: L-glutamate from L-proline
Step 2 of 2: L-glutamate gamma-semialdehyde dehydrogenase (EC 1.2.1.88). Genes: pruA (EJA19_03650, A0A3R9UX10)
  L-glutamate 5-semialdehyde + NAD(+) + H2O = L-glutamate + NADH + 2 H(+) [RHEA:30235]
